Glutamine biosynthesis in Methanosphaerula palustris E1-9c

Genome GCF_000021965.1 (Euryarchaeota); 5 of 6 orthologous groups present.

- GlnA, Glutamine synthetase (COG0174; EC 6.3.1.2): MPAL_RS13545 (WP_012619294.1, 442 aa)
- GltB1, Glutamate synthase domain 1 (COG0067; EC 1.4.1.13): MPAL_RS13540 (WP_012619293.1, 350 aa)
- GltB2, Glutamate synthase domain 2 (COG0069; EC 1.4.1.13): MPAL_RS06130 (WP_012617882.1, 492 aa), MPAL_RS13535 (WP_012619292.1, 502 aa)
- GltB3, Glutamate synthase domain 3 (COG0070; EC 1.4.1.13): MPAL_RS13530 (WP_048145435.1, 247 aa)
- GltD, NADPH-dependent glutamate synthase small chain (COG0493; EC 1.4.1.13): MPAL_RS09110 (WP_012618453.1, 448 aa)
Not found in this genome: GdhA (COG0334)
